Heme O biosynthesis in Chitinophaga eiseniae

Class: Porphyrin-containing compound metabolism. Proteins placed by automatic annotation (unreviewed entries).

Sub-pathway: heme O from protoheme
Step 1 of 1: heme o synthase (EC 2.5.1.141). Genes: ctaB (SAMN04488128_102940, A0A1T4R8U2), cyoE (HGH91_11155, A0A847SP35)
  heme b + (2E,6E)-farnesyl diphosphate + H2O = Fe(II)-heme o + diphosphate [RHEA:28070]
